Fatty acid degradation - Burkholderia diffusa
KEGG pathway bdf00071
Organism: Burkholderia diffusa (Prokaryotes > Bacteria > Betaproteobacteria > Burkholderia)
Projected from a reference pathway through KEGG orthologs, so not all of it need apply to this organism.
Class: Metabolism > Lipid metabolism

## beta-Oxidation (module M00087, complete in this genome)
(1) Palmitoyl-CoA => trans-Hexadec-2-enoyl-CoA. Palmitoyl-CoA + FAD <=> trans-Hexadec-2-enoyl-CoA + FADH2 (R01279, EC 1.3.8.7). Catalysed by acyl-CoA dehydrogenase: WI26_19735, WI26_15780.
(2) trans-Hexadec-2-enoyl-CoA <=> (S)-3-Hydroxyhexadecanoyl-CoA. (S)-3-Hydroxyhexadecanoyl-CoA <=> trans-Hexadec-2-enoyl-CoA + H2O (R04738, EC 4.2.1.17). Catalysed by enoyl-CoA hydratase: WI26_02245.
(3) (S)-3-Hydroxyhexadecanoyl-CoA <=> 3-Oxopalmitoyl-CoA. (S)-3-Hydroxyhexadecanoyl-CoA + NAD+ <=> 3-Oxopalmitoyl-CoA + NADH + H+ (R04737, EC 1.1.1.35). Catalysed by 3-hydroxyacyl-CoA dehydrogenase: WI26_09050, WI26_13115, WI26_13900.
(4) 3-Oxopalmitoyl-CoA <=> Tetradecanoyl-CoA + Acetyl-CoA. Tetradecanoyl-CoA + Acetyl-CoA <=> CoA + 3-Oxopalmitoyl-CoA (R03991, EC 2.3.1.16). Catalysed by acetyl-CoA acyltransferase: WI26_13110.
(5) Tetradecanoyl-CoA => trans-Tetradec-2-enoyl-CoA. Tetradecanoyl-CoA + FAD <=> trans-Tetradec-2-enoyl-CoA + FADH2 (R03990, EC 1.3.8.7). Catalysed by acyl-CoA dehydrogenase: WI26_19735, WI26_15780.
(6) trans-Tetradec-2-enoyl-CoA <=> (S)-3-Hydroxytetradecanoyl-CoA. (S)-3-Hydroxytetradecanoyl-CoA <=> trans-Tetradec-2-enoyl-CoA + H2O (R04740, EC 4.2.1.17). Catalysed by enoyl-CoA hydratase: WI26_02245.
(7) (S)-3-Hydroxytetradecanoyl-CoA <=> 3-Oxotetradecanoyl-CoA. (S)-3-Hydroxytetradecanoyl-CoA + NAD+ <=> 3-Oxotetradecanoyl-CoA + NADH (R04739, EC 1.1.1.35). Catalysed by 3-hydroxyacyl-CoA dehydrogenase: WI26_09050, WI26_13115, WI26_13900.
(8) 3-Oxotetradecanoyl-CoA <=> Lauroyl-CoA + Acetyl-CoA. Lauroyl-CoA + Acetyl-CoA <=> CoA + 3-Oxotetradecanoyl-CoA (R03858, EC 2.3.1.16). Catalysed by acetyl-CoA acyltransferase: WI26_13110.
(9) Lauroyl-CoA => 2-trans-Dodecenoyl-CoA. Lauroyl-CoA + FAD <=> 2-trans-Dodecenoyl-CoA + FADH2 (R03857, EC 1.3.8.7). Catalysed by acyl-CoA dehydrogenase: WI26_19735, WI26_15780.
(10) 2-trans-Dodecenoyl-CoA <=> (S)-3-Hydroxydodecanoyl-CoA. (S)-3-Hydroxydodecanoyl-CoA <=> 2-trans-Dodecenoyl-CoA + H2O (R04170, EC 4.2.1.17). Catalysed by enoyl-CoA hydratase: WI26_02245.
(11) (S)-3-Hydroxydodecanoyl-CoA <=> 3-Oxododecanoyl-CoA. (S)-3-Hydroxydodecanoyl-CoA + NAD+ <=> 3-Oxododecanoyl-CoA + NADH + H+ (R04741, EC 1.1.1.35). Catalysed by 3-hydroxyacyl-CoA dehydrogenase: WI26_09050, WI26_13115, WI26_13900.
(12) 3-Oxododecanoyl-CoA <=> Decanoyl-CoA + Acetyl-CoA. Decanoyl-CoA + Acetyl-CoA <=> CoA + 3-Oxododecanoyl-CoA (R04742, EC 2.3.1.16). Catalysed by acetyl-CoA acyltransferase: WI26_13110.
(13) Decanoyl-CoA => trans-Dec-2-enoyl-CoA. Decanoyl-CoA + FAD <=> trans-Dec-2-enoyl-CoA + FADH2 (R04754, EC 1.3.8.7). Catalysed by acyl-CoA dehydrogenase: WI26_19735, WI26_15780.
(14) trans-Dec-2-enoyl-CoA <=> (S)-Hydroxydecanoyl-CoA. (S)-Hydroxydecanoyl-CoA <=> trans-Dec-2-enoyl-CoA + H2O (R04744, EC 4.2.1.17). Catalysed by enoyl-CoA hydratase: WI26_02245.
(15) (S)-Hydroxydecanoyl-CoA <=> 3-Oxodecanoyl-CoA. (S)-Hydroxydecanoyl-CoA + NAD+ <=> 3-Oxodecanoyl-CoA + NADH + H+ (R04743, EC 1.1.1.35). Catalysed by 3-hydroxyacyl-CoA dehydrogenase: WI26_09050, WI26_13115, WI26_13900.
(16) 3-Oxodecanoyl-CoA <=> Octanoyl-CoA + Acetyl-CoA. Octanoyl-CoA + Acetyl-CoA <=> CoA + 3-Oxodecanoyl-CoA (R03778, EC 2.3.1.16). Catalysed by acetyl-CoA acyltransferase: WI26_13110.
(17) Octanoyl-CoA => trans-Oct-2-enoyl-CoA. Octanoyl-CoA + FAD <=> trans-Oct-2-enoyl-CoA + FADH2 (R03777, EC 1.3.8.7). Catalysed by acyl-CoA dehydrogenase: WI26_19735, WI26_15780.
(18) trans-Oct-2-enoyl-CoA <=> (S)-3-Hydroxyoctanoyl-CoA. (S)-3-Hydroxyoctanoyl-CoA <=> trans-Oct-2-enoyl-CoA + H2O (R04746, EC 4.2.1.17). Catalysed by enoyl-CoA hydratase: WI26_02245.
(19) (S)-3-Hydroxyoctanoyl-CoA <=> 3-Oxooctanoyl-CoA. (S)-3-Hydroxyoctanoyl-CoA + NAD+ <=> 3-Oxooctanoyl-CoA + NADH + H+ (R04745, EC 1.1.1.35). Catalysed by 3-hydroxyacyl-CoA dehydrogenase: WI26_09050, WI26_13115, WI26_13900.
(20) 3-Oxooctanoyl-CoA <=> Hexanoyl-CoA + Acetyl-CoA. Hexanoyl-CoA + Acetyl-CoA <=> CoA + 3-Oxooctanoyl-CoA (R04747, EC 2.3.1.16). Catalysed by acetyl-CoA acyltransferase: WI26_13110.
(21) Hexanoyl-CoA => trans-Hex-2-enoyl-CoA. Hexanoyl-CoA + FAD <=> trans-Hex-2-enoyl-CoA + FADH2 (R04751, EC 1.3.8.7). Catalysed by acyl-CoA dehydrogenase: WI26_19735, WI26_15780.
(22) trans-Hex-2-enoyl-CoA <=> (S)-Hydroxyhexanoyl-CoA. (S)-Hydroxyhexanoyl-CoA <=> trans-Hex-2-enoyl-CoA + H2O (R04749, EC 4.2.1.17). Catalysed by enoyl-CoA hydratase: WI26_02245.
(23) (S)-Hydroxyhexanoyl-CoA <=> 3-Oxohexanoyl-CoA. (S)-Hydroxyhexanoyl-CoA + NAD+ <=> 3-Oxohexanoyl-CoA + NADH + H+ (R04748, EC 1.1.1.35). Catalysed by 3-hydroxyacyl-CoA dehydrogenase: WI26_09050, WI26_13115, WI26_13900.
(24) 3-Oxohexanoyl-CoA <=> Butanoyl-CoA + Acetyl-CoA. Acetyl-CoA + Butanoyl-CoA <=> CoA + 3-Oxohexanoyl-CoA (R01177, EC 2.3.1.16, 2.3.1.9). Catalysed by acetyl-CoA C-acetyltransferase: WI26_08460, WI26_09040, WI26_13375, WI26_21250, WI26_21280, WI26_26975, WI26_30120; acetyl-CoA acyltransferase: WI26_13110.
(25) Butanoyl-CoA => Crotonoyl-CoA. Butanoyl-CoA + FAD <=> FADH2 + Crotonoyl-CoA (R01175, EC 1.3.8.7). Catalysed by acyl-CoA dehydrogenase: WI26_19735, WI26_15780.
(26) Crotonoyl-CoA <=> (S)-3-Hydroxybutanoyl-CoA. (S)-3-Hydroxybutanoyl-CoA <=> Crotonoyl-CoA + H2O (R03026, EC 4.2.1.17). Catalysed by enoyl-CoA hydratase: WI26_02245.
(27) (S)-3-Hydroxybutanoyl-CoA <=> Acetoacetyl-CoA. (S)-3-Hydroxybutanoyl-CoA + NAD+ <=> Acetoacetyl-CoA + NADH + H+ (R01975, EC 1.1.1.35). Catalysed by 3-hydroxyacyl-CoA dehydrogenase: WI26_09050, WI26_13115, WI26_13900.
(28) Acetoacetyl-CoA <=> Acetyl-CoA. 2 Acetyl-CoA <=> CoA + Acetoacetyl-CoA (R00238, EC 2.3.1.16, 2.3.1.9). Catalysed by acetyl-CoA C-acetyltransferase: WI26_08460, WI26_09040, WI26_13375, WI26_21250, WI26_21280, WI26_26975, WI26_30120; acetyl-CoA acyltransferase: WI26_13110.

## Further reactions
  Hexadecanoic acid <=> Palmitoyl-CoA. ATP + Hexadecanoic acid + CoA <=> AMP + Palmitoyl-CoA + Diphosphate (R01280, EC 6.2.1.3). Catalysed by long-chain-fatty-acid---CoA ligase: WI26_02280, WI26_06990, WI26_26935, WI26_12365.
  Glutaryl-CoA => Crotonoyl-CoA. Glutaryl-CoA + FAD <=> FADH2 + Crotonoyl-CoA + CO2 (R02487, EC 1.3.8.6). Catalysed by glutaryl-CoA dehydrogenase: WI26_03570.
  Primary alcohol <=> Aldehyde. Primary alcohol + NAD+ <=> Aldehyde + NADH + H+ (R00623, EC 1.1.1.1). Catalysed by S-(hydroxymethyl)glutathione dehydrogenase / alcohol dehydrogenase: WI26_29025; alcohol dehydrogenase, propanol-preferring: WI26_20920, WI26_28135.
  Aldehyde <=> Fatty acid. Aldehyde + NAD+ + H2O <=> Fatty acid + NADH + H+ (R00631, EC 1.2.1.3). Catalysed by aldehyde dehydrogenase (NAD+): WI26_11655, WI26_08355, WI26_28810, WI26_16505.
  Fatty acid => omega-Hydroxy fatty acid. Fatty acid + Oxygen + 2 Reduced rubredoxin + 2 H+ <=> omega-Hydroxy fatty acid + 2 Oxidized rubredoxin + H2O (R01347, EC 1.14.15.3). Catalysed by alkane 1-monooxygenase: WI26_04360.
  Oxidized rubredoxin => Reduced rubredoxin. 2 Reduced rubredoxin + NAD+ + H+ <=> 2 Oxidized rubredoxin + NADH (R02000, EC 1.18.1.3). Catalysed by 3-phenylpropionate/trans-cinnamate dioxygenase ferredoxin reductase component: WI26_22240, WI26_30270.
  Reduced rubredoxin + Alkane => Primary alcohol + Oxidized rubredoxin. Alkane + 2 Reduced rubredoxin + Oxygen + 2 H+ <=> 2 Oxidized rubredoxin + Primary alcohol + H2O (R02281, EC 1.14.15.3). Catalysed by alkane 1-monooxygenase: WI26_04360.

## Modules complete in this genome
  beta-Oxidation, acyl-CoA synthesis (M00086)
  beta-Oxidation (M00087)
